Borreliella carolinensis SCGT-18
================================

Carbohydrate-active enzymes of this genome, by CAZy family (locus or protein name [GenBank protein]).
Taxonomy ID: 478174
Lineage: cellular organisms; Bacteria; Pseudomonadati; Spirochaetota; Spirochaetia; Spirochaetales; Borreliaceae; Borreliella
Glycoside Hydrolases (GH) in 7 proteins; GlycosylTransferases (GT) in 7 proteins; Carbohydrate Esterases (CE) in 1 proteins; Carbohydrate-Binding Modules (CBM) in 3 proteins

GH3
  QIA18_00325 [WKC90418.1]
  QIA18_03410 [WKC90987.1]
GH23
  QIA18_01595 [WKC91208.1]
GH63
  QIA18_02175 [WKC90766.1]
GH77
  QIA18_01120 (MalQ) [WKC90567.1]
GH170
  QIA18_04675 [WOY07591.1]
GHnc
  QIA18_02930 [WKC90900.1]
GT2
  QIA18_03150 [WKC90941.1]
GT4
  QIA18_02560 [WKC90833.1]
GT28
  QIA18_04165 (MurG) [WKC91122.1]
GT51
  QIA18_03990 [WKC91092.1]
GT119
  QIA18_03925 (RodA) [WKC91079.1]
  QIA18_01810 (FtsW) [WKC90695.1]
GTnc
  QIA18_03650 [WKC91030.1]
CE9
  QIA18_01045 (NagA) [WKC90553.1]
CBM50
  QIA18_04140 [WKC91117.1]
CBM50+CBM50
  QIA18_01610 [WKC90656.1]
CBM50+CBM50+CBM50+CBM50+CBM50
  QIA18_03440 [WKC90992.1]